# Hormone signaling - Tachysurus vachellii
KEGG pathway tvc04081
Organism: Tachysurus vachellii (Eukaryotes > Animals > Fishes > Siluriformes)
Projected from a reference pathway through KEGG orthologs, so not all of it need apply to this organism.
Class: Environmental Information Processing > Signaling molecules and interaction

## Interactions and regulation (reference wiring, genes placed by orthology)
  Key: -> activation, -| inhibition, => induced expression, =| repressed expression, --- binding, -+- dissociation, ..> indirect effect, -/- lost interaction, ... state change.
  trh -> trhra group (trhra, trhr2, trhrb, 132853555 [TRHR])
  trhra group -> gna11b group (gna11b, gna14a, gnb1b, gnb1a, gnb2, gnb3b, gnb3a, gnb4a, gnb5b, gnb5a, gng2, gng3, gng5, gng7, gng8, gng10, gng12a, gng12b, gng14, gng13a, gng13b, gngt1, gngt2b, 132841409 [GNAQ], 132853215 [GNA11], 132841410 [GNA14], 132853211 [GNA15], 132856068 [GNB4], si:ch211-286b5.5, si:dkey-204f11.64, 132864252 [GNG5])
  gna11b group -> plcb1l group (plcb1l, plcb3, plcb2, plcb4a, 132843282 [PLCB], 132852337 [PLCB])
  Urodilatin -> npr3; npr1a/npr1b
  npr1a/npr1b -> 3',5'-Cyclic GMP
  3',5'-Cyclic GMP -> prkg1b group (prkg1b, prkg1a, prkg2, prkg3, 132846676 [PRKG2])
  npr3 -> gnai2a group (gnai2a, gnai2b, gnai3, gnaia, gnai1, gnao1b, gnao1a, gnb1b, gnb1a, gnb2, gnb3b, gnb3a, gnb4a, gnb5b, gnb5a, gng2, gng3, gng5, gng7, gng8, gng10, gng12a, gng12b, gng14, gng13a, gng13b, gngt1, gngt2b, 132856068 [GNB4], si:ch211-286b5.5, si:dkey-204f11.64, 132864252 [GNG5])
  gnai2a group -| adcy1a group (adcy1a, adcy1b, adcy2b, adcy2a, adcy3a, adcy5, adcy6b, adcy7, adcy8, adcy9a, 132854706 [ADCY3], si:dkey-206f10.1)
  adcy1a group -> 3',5'-Cyclic AMP
  3',5'-Cyclic AMP -> prkacaa group (prkacaa, prkacab, prkacbb, prkacba)
  ghrh -> ghrhrl
  ghrhrl -> gnas group (gnas, gnb1b, gnb1a, gnb2, gnb3b, gnb3a, gnb4a, gnb5b, gnb5a, gng2, gng3, gng5, gng7, gng8, gng10, gng12a, gng12b, gng14, gng13a, gng13b, gngt1, gngt2b, 132854237 [GNAS], 132856068 [GNB4], si:ch211-286b5.5, si:dkey-204f11.64, 132864252 [GNG5])
  gnas group -> adcy1a group
  sst5/sst1.2/sst1.1 -> sstr1b group (sstr1b, sstr1a, sstr2a, sst3b, sstr5, 132860187 [SSTR2], 132861163 [SSTR2], 132861693 [SSTR3])
  sstr1b group -> gnai2a group
  gnrh2/132853750 [GNRH] -> 132845324 [GNRHR]/132864047 [GNRHR]
  132845324 [GNRHR]/132864047 [GNRHR] -> gna11b group; gnas group
  crha group (crha, crhb, ucn1, ucn3l, 132843953 [UCN2_3]) -> crhr1/crhr2/132846419 [CRHR1]
  crhr1/crhr2/132846419 [CRHR1] -> gna11b group; gnai2a group; gnas group
  nppc/nppal/nppcl2 -> npr2/132841639 [NPR2]/132862203 [NPR2]; npr3
  npr2/132841639 [NPR2]/132862203 [NPR2] -> 3',5'-Cyclic GMP
  L-Noradrenaline/L-Adrenaline -> adra1aa group (adra1aa, adra1ab, adra1bb, adra1ba, adra1d); adra2a group (adra2a, adra2b, adra2c, adra2da, adra2db, 132860643 [ADRA2C]); adrb1 group (adrb1, adrb2a, adrb2b, adrb3a)
  adrb1 group -> gnas group; gnai2a group
  adra2a group -> gnai2a group
  adra1aa group -> gna11b group
  hcrt -> hcrtr2
  hcrtr2 -> gna11b group; gnas group
  prlh2 -> prlh2r/prlhr2a
  prlh2r/prlhr2a -> gna11b group; gnai2a group
  agt -> agtr1b; agtr2
  agtr2 -> gnai2a group
  gnai2a group -> nos1
  agtr1b -> gna11b group
  hamp -| slc40a1/si:ch211-254p10.2
  Dopamine -> drd1a group (drd1a, drd1b, drd5a, 132852197 [DRD5]); drd2b group (drd2b, parietopsin, drd2a, drd3, drd4b, drd4a, 132854169 [DRD2]); the complex of drd1a/drd1b + parietopsin group (drd2b, parietopsin, drd2a, 132854169 [DRD2])
  drd2b group -> gnai2a group
  drd1a group -> gnas group
  drd1a/drd1b -> gna11b group
  drd1a/drd1b --- parietopsin group
  pmch -> mchr2b
  mchr2b -> gna11b group; gnai2a group
  oxt/132853552 [OXT] -> oxtrb/oxtra
  oxtrb/oxtra -> gna11b group
  avp/132840891 [AVP] -> avpr1aa/avpr1ab; avpr2b.1/avpr2aa/avpr2ab
  avpr2b.1/avpr2aa/avpr2ab -> gna11b group
  avpr1aa/avpr1ab -> gnas group
  igf1/igf2a/igf2b -> igf1ra/igf1rb
  igf1ra/igf1rb -> irs1 group (irs1, irs2a, irs4b, irs2b, irs4a)
  irs1 group -> pik3cb group (pik3cb, pik3ca, pik3cd, pik3r1, pik3r3b, zgc:158659)
  ins -> insra/insrb
  insra/insrb -> irs1 group
  gcga/gcgb -> gcgrb/gcgra
  gcgrb/gcgra -> gnas group; gna11b group
  penkb group (penkb, penka, pdyn, pnocb, pnoca) -> oprd1b group (oprd1b, oprk1, oprm1, oprl1, 132842866 [OPRD1], 132847929 [OPRK1], 132862494 [OPRL1])
  oprd1b group -> gna11b group; gnai2a group
  tshba/cga -> tshr
  tshr -> gnas group; gna11b group
  gh1/smtlb -> ghra/132839369 [GHR]
  ghra/132839369 [GHR] -> jak2b/jak2a
  jak2b/jak2a -> stat5b
  beta-Endorphin -> oprd1b group
  132858760 [IAPP] -> calcr group (calcr, ramp2, 132845412 [RAMP1], 132840438 [RAMP3])
  calcr group -> gnas group
  epoa -> epor
  epor -> jak2b/jak2a
  ghrl/132844219 [GHRL] -> ghsrb/ghsra/132862326 [GHSR]
  ghsrb/ghsra/132862326 [GHSR] -> gnas group; gna11b group
  cga -> fshr
  fshr -> gnas group
  3',5'-Cyclic AMP -> rapgef3/rapgef4a
  lhb/cga -> lhcgr/132841683 [LHCGR]
  lhcgr/132841683 [LHCGR] -> gnas group; gna11b group
  alpha-Melanotropin/beta-Melanotropin/gamma-Melanotropin -> mc1r group (mc1r, mc2r, mc3r, mc4r, mc5rb, mc5ra)
  mc1r group -> gnas group; gnai2a group; gna11b group
  Corticotropin -> mc1r group
  132837993 [GUCA2]/si:ch211-220m17.5/132861931 [GUCA2] -> gucy2cb/gucy2ca
  gucy2cb/gucy2ca -> 3',5'-Cyclic GMP
  ccka/cckb -> cckbra/cckar/cckbrb
  cckbra/cckar/cckbrb -> gna11b group; gna12a group (gna12a, gna13a, gna13b, gnb1b, gnb1a, gnb2, gnb3b, gnb3a, gnb4a, gnb5b, gnb5a, gng2, gng3, gng5, gng7, gng8, gng10, gng12a, gng12b, gng14, gng13a, gng13b, gngt1, gngt2b, 132856068 [GNB4], si:ch211-286b5.5, si:dkey-204f11.64, 132864252 [GNG5])
  gna12a group -> rhoca group (rhoca, rhoaa, rhocb, rhoab, rhoac, 132837815 [RHOA])
  gipr -> gnas group
  prl2 -> prlra
  prlra -> jak2b/jak2a
  jak2b/jak2a -> stat3/stat5b
  Triiodothyronine -> thrab/132842823 [THRB]
  vipb/vip -> vipr1b group (vipr1b, ghrhra, ghrhrb, vipr1a)
  vipr1b group -> gnas group; gnai2a group; gna11b group
  calca/132856268 [CALC] -> calcr
  calcr -> gnas group; gnai2a group; gna11b group
  Triiodothyronine -> itgav/itgb3a/itgb3b
  itgav/itgb3a/itgb3b -> plcb1l group; src/132837738 [SRC]
  Thyroxine -> itgav/itgb3a/itgb3b
  Calcitonin gene-related peptide 1/Calcitonin gene-related peptide 2 -> calcr
  Estradiol-17beta -> esr1/esr2a/esr2b; gper1
  gper1 -> gnas group
  esr1/esr2a/esr2b -> src/132837738 [SRC]
  src/132837738 [SRC] -> pik3cb group
  smad1/smad5/smad9 -> smad10a group (smad10a, smad10b, smad4b, smad4a)
  pth1b/pth1a -> pth1r/pth3r
  pth1r/pth3r -> gna11b group; gnas group
  pth4/pthlha/pthlhb -> pth1r/pth3r
  lepa -> lepr
  lepr -> jak2b/jak2a
  thpo -> mpl
  mpl -> jak2b/jak2a
  adipor2/132853430 [ADIPOR] -> appl1
  appl1 -> stk11

## Genes
  pik3cb (132847479): phosphatidylinositol 4,5-bisphosphate 3-kinase catalytic subunit beta isoform isoform X1 [K00922; EC 2.7.1.153]
  pik3ca (132853632): phosphatidylinositol 4,5-bisphosphate 3-kinase catalytic subunit alpha isoform isoform X1 [K00922; EC 2.7.1.153]
  pik3cd (132861876): phosphatidylinositol 4,5-bisphosphate 3-kinase catalytic subunit delta isoform [K00922; EC 2.7.1.153]
  zgc:158659 (132862683): phosphatidylinositol 4,5-bisphosphate 3-kinase catalytic subunit alpha isoform [K00922; EC 2.7.1.153]
  pik3r1 (132840612): phosphoinositide-3-kinase regulatory subunit alpha/beta/delta [K02649]
  pik3r3b (132844284): phosphoinositide-3-kinase regulatory subunit alpha/beta/delta [K02649]
  adra1aa (132854027): adrenoceptor alpha 1Aa [K04135]
  adra1ab (132863011): alpha-1A adrenergic receptor [K04135]
  adra1bb (132855550): adrenoceptor alpha 1Bb [K04136]
  adra1ba (132860436): alpha-1A adrenergic receptor isoform X1 [K04136]
  adra1d (132841675): alpha-1D adrenergic receptor [K04137]
  adra2a (132839021): alpha-2A adrenergic receptor [K04138]
  adra2b (132853838): alpha-2B adrenergic receptor [K04139]
  adra2c (132846736): alpha-2C adrenergic receptor [K04140]
  adra2da (132857318): alpha-2Da adrenergic receptor [K04140]
  adra2db (132860009): alpha-2Db adrenergic receptor [K04140]
  132860643: alpha-2C adrenergic receptor-like [K04140]
  adrb1 (132838099): beta-1 adrenergic receptor [K04141]
  adrb2a (132856062): adrenoceptor beta 2, surface a [K04142]
  adrb2b (132860227): adrenoceptor beta 2, surface b [K04142]
  adrb3a (132853179): adrenoceptor beta 3a isoform X1 [K04143]
  drd1a (132857501): D(1) dopamine receptor [K04144]
  drd1b (132859523): dopamine receptor D1b [K04144]
  drd2b (132840784): dopamine receptor D2b [K04145]
  132854169: G-protein coupled receptor 26-like [K04145]
  parietopsin (132856285): parietopsin [K04145]
  drd2a (132857953): dopamine receptor D2a [K04145]
  drd3 (132840188): D(3) dopamine receptor [K04146]
  drd4b (132842612): dopamine receptor D4b isoform X1 [K04147]
  drd4a (132856975): dopamine receptor D4a isoform X1 [K04147]
  agtr1b (132845539): type-1 angiotensin II receptor A [K04166]
  agtr2 (132840890): type-2 angiotensin II receptor [K04167]
  cckbra (132839468): cholecystokinin receptor-like [K04194]
  cckar (132848696): cholecystokinin receptor type A [K04194]
  cckbrb (132850089): cholecystokinin receptor [K04194]
  mc1r (132851630): melanocyte-stimulating hormone receptor [K04199]
  mc2r (132845905): adrenocorticotropic hormone receptor [K04200]
  mc3r (132853617): melanocortin receptor 3 [K04201]
  mc4r (132848056): melanocortin receptor 4 [K04202]
  mc5rb (132845316): melanocortin 5b receptor [K04203]
  mc5ra (132864115): melanocortin 5a receptor [K04203]
  132842866: delta-type opioid receptor-like [K04213]
  oprd1b (132845276): opioid receptor, delta 1b isoform X1 [K04213]
  132847929: delta-type opioid receptor-like [K04214]
  oprk1 (132848440): kappa-type opioid receptor [K04214]
  oprm1 (132847531): mu-type opioid receptor [K04215]
  oprl1 (132862101): nociceptin receptor [K04216]
  132862494: delta-type opioid receptor [K04216]
  sstr1b (132847936): somatostatin receptor type 1 [K04217]
  sstr1a (132852435): somatostatin receptor type 1 [K04217]
  sstr2a (132841500): somatostatin receptor type 2 [K04218]
  132860187: somatostatin receptor type 5 [K04218]
  132861163: somatostatin receptor type 2-like [K04218]
  sst3b (132844788): somatostatin receptor type 5 [K04219]
  132861693: somatostatin receptor type 5-like [K04219]
  sstr5 (132839571): somatostatin receptor type 5 [K04221]
  avpr1aa (132856648): arginine vasopressin receptor 1Aa [K04226]
  avpr1ab (132858698): arginine vasopressin receptor 1Ab [K04226]
  avpr2b.1 (132843987): vasopressin V2 receptor [K04228]
  avpr2aa (132861830): vasopressin V2 receptor [K04228]
  avpr2ab (132862487): vasopressin V2 receptor [K04228]
  oxtrb (132844098): oxytocin receptor b [K04229]
  oxtra (132844483): oxytocin receptor [K04229]
  hcrtr2 (132846643): orexin receptor type 2 [K04239]
  gper1 (132864244): G-protein coupled estrogen receptor 1 [K04246]
  fshr (132859271): follicle-stimulating hormone receptor [K04247]
  132841683: lutropin-choriogonadotropic hormone receptor-like [K04248]
  lhcgr (132847045): lutropin-choriogonadotropic hormone receptor [K04248]
  tshr (132854525): thyrotropin receptor [K04249]
  132845324: gonadotropin-releasing hormone II receptor-like [K04280]
  132864047: gonadotropin-releasing hormone II receptor [K04280]
  trhra (132845688): thyrotropin-releasing hormone receptor [K04282]
  trhr2 (132851655): thyrotropin releasing hormone receptor 2 [K04282]
  132853555: thyrotropin-releasing hormone receptor [K04282]
  trhrb (132864186): thyrotropin-releasing hormone receptor b [K04282]
  ghsrb (132840272): growth hormone secretagogue receptor type 1 [K04284]
  ghsra (132858104): growth hormone secretagogue receptor a [K04284]
  132862326: growth hormone secretagogue receptor type 1-like isoform X1 [K04284]
  prlh2r (132851922): prolactin releasing hormone 2 receptor [K04314]
  prlhr2a (132853938): prolactin releasing hormone receptor 2a [K04314]
  prkacaa (132837519): protein kinase, cAMP-dependent, catalytic, alpha, genome duplicate a isoform X1 [K04345; EC 2.7.11.11]
  prkacab (132839525): cAMP-dependent protein kinase catalytic subunit alpha isoform X1 [K04345; EC 2.7.11.11]
  prkacbb (132848952): protein kinase, cAMP-dependent, catalytic, beta b [K04345; EC 2.7.11.11]
  prkacba (132853762): protein kinase, cAMP-dependent, catalytic, beta a isoform X1 [K04345; EC 2.7.11.11]
  gna12a (132863941): guanine nucleotide-binding protein subunit alpha-12a [K04346]
  gng12a (132844071): guanine nucleotide-binding protein G(I)/G(S)/G(O) subunit gamma-12a [K04347]
  gng12b (132844417): guanine nucleotide-binding protein G(I)/G(S)/G(O) subunit gamma-12 [K04347]
  gng14 (132861255): GGL domain-containing protein [K04347]
  rapgef4a (132850221): Rap guanine nucleotide exchange factor 4 [K04351]
  jak2b (132854415): tyrosine-protein kinase JAK2 isoform X1 [K04447; EC 2.7.10.2]
  jak2a (132859605): tyrosine-protein kinase JAK2a [K04447; EC 2.7.10.2]
  smad10a (132842697): mothers against decapentaplegic homolog 4 [K04501]
  smad10b (132845948): mothers against decapentaplegic homolog 4 [K04501]
  smad4b (132854569): mothers against decapentaplegic homolog 4 [K04501]
  smad4a (132863382): mothers against decapentaplegic homolog 4a [K04501]
  132837815: rho-related GTP-binding protein RhoA-B-like [K04513]
  rhoca (132844546): ras homolog family member Ca [K04513]
  rhoaa (132853205): rho-related GTP-binding protein RhoA-A [K04513]
  rhocb (132853369): rho-related GTP-binding protein RhoA-D [K04513]
  rhoab (132854163): rho-related GTP-binding protein RhoA-B [K04513]
  rhoac (132862012): rho-related GTP-binding protein RhoA-C [K04513]
  ins (132841226): insulin [K04526]
  insra (132848150): insulin receptor a [K04527; EC 2.7.10.1]
  insrb (132854687): insulin receptor b [K04527; EC 2.7.10.1]
  gnao1b (132842487): guanine nucleotide binding protein (G protein), alpha activating activity polypeptide O, b [K04534]
  gnao1a (132851180): guanine nucleotide binding protein (G protein), alpha activating activity polypeptide O, a isoform X1 [K04534]
  gnb1b (132844645): guanine nucleotide binding protein (G protein), beta polypeptide 1b [K04536]
  gnb1a (132853272): guanine nucleotide-binding protein G(I)/G(S)/G(T) subunit beta-1 [K04536]
  gnb2 (132841199): guanine nucleotide-binding protein G(I)/G(S)/G(T) subunit beta-2 [K04537]
  gnb4a (132844373): guanine nucleotide-binding protein subunit beta-4 [K04538]
  132856068: guanine nucleotide-binding protein subunit beta-4 [K04538]
  gnb5b (132851739): guanine nucleotide-binding protein subunit beta-5b isoform X1 [K04539]
  gnb5a (132856854): guanine nucleotide-binding protein subunit beta-5a [K04539]
  gng3 (132859899): guanine nucleotide-binding protein G(I)/G(S)/G(O) subunit gamma-3 [K04540]
  si:ch211-286b5.5 (132839554): guanine nucleotide-binding protein G(I)/G(S)/G(O) subunit gamma-5 [K04542]
  gng5 (132848256): guanine nucleotide-binding protein G(I)/G(S)/G(O) subunit gamma-5 [K04542]
  si:dkey-204f11.64 (132860865): guanine nucleotide-binding protein G(I)/G(S)/G(O) subunit gamma-5 [K04542]
  132864252: guanine nucleotide-binding protein G(I)/G(S)/G(O) subunit gamma-10-like [K04542]
  gng7 (132848171): guanine nucleotide-binding protein G(I)/G(S)/G(O) subunit gamma-7 [K04543]
  gng8 (132859704): guanine nucleotide-binding protein G(I)/G(S)/G(O) subunit gamma-8 [K04544]
  gng10 (132840897): guanine nucleotide-binding protein G(I)/G(S)/G(O) subunit gamma-10 [K04545]
  gng13a (132839737): guanine nucleotide-binding protein G(I)/G(S)/G(O) subunit gamma-13 [K04547]
  gng13b (132861038): guanine nucleotide-binding protein G(I)/G(S)/G(O) subunit gamma-13 [K04547]
  gngt1 (132863840): guanine nucleotide-binding protein G(T) subunit gamma-T1 [K04548]
  gngt2b (132860220): guanine nucleotide-binding protein G(I)/G(S)/G(O) subunit gamma-T2 [K04549]
  calcr (132864052): calcitonin gene-related peptide type 1 receptor [K04576]
  132846419: corticotropin-releasing factor receptor 1 isoform X1 [K04578]
  crhr1 (132861067): corticotropin-releasing factor receptor 1 [K04578]
  crhr2 (132849153): corticotropin-releasing factor receptor 2 isoform X1 [K04579]
  gipr (132858268): gastric inhibitory polypeptide receptor [K04580]
  gcgrb (132839499): glucagon receptor isoform X1 [K04583]
  gcgra (132864088): glucagon receptor [K04583]
  ghrhrl (132861972): growth hormone releasing hormone receptor, like isoform X1 [K04584]
  pth1r (132849209): parathyroid hormone/parathyroid hormone-related peptide receptor [K04585]
  pth3r (132860040): parathyroid hormone 3 receptor [K04585]
  vipr1b (132840076): vasoactive intestinal polypeptide receptor 1b [K04589]
  ghrhra (132843010): growth hormone releasing hormone receptor a [K04589]
  ghrhrb (132844295): vasoactive intestinal polypeptide receptor 1 [K04589]
  vipr1a (132848332): vasoactive intestinal polypeptide receptor isoform X1 [K04589]
  gnai2a (132837839): guanine nucleotide-binding protein G(i) subunit alpha-2a [K04630]
  gnai2b (132844656): guanine nucleotide-binding protein G(i) subunit alpha-2b [K04630]
  gnai3 (132853197): guanine nucleotide-binding protein G(i) subunit alpha [K04630]
  gnaia (132856115): guanine nucleotide binding protein (G protein), alpha inhibiting activity polypeptide a [K04630]
  gnai1 (132858635): guanine nucleotide-binding protein G(i) subunit alpha-1 [K04630]
  gnas (132844734): guanine nucleotide-binding protein G(s) subunit alpha isoform X1 [K04632]
  132854237: guanine nucleotide-binding protein G(s) subunit alpha-like [K04632]
  132841409: guanine nucleotide-binding protein G(q) subunit alpha [K04634]
  gna11b (132845898): guanine nucleotide-binding protein subunit alpha-11b [K04635]
  132853215: guanine nucleotide-binding protein G(q) subunit alpha-like [K04635]
  132841410: guanine nucleotide-binding protein subunit alpha-14 [K04636]
  gna14a (132853297): guanine nucleotide-binding protein subunit alpha-14 [K04636]
  132853211: guanine nucleotide-binding protein subunit alpha-15 [K04637]
  gna13a (132838846): guanine nucleotide-binding protein subunit alpha-13a [K04639]
  gna13b (132860607): guanine nucleotide-binding protein subunit alpha-13b [K04639]
  amh (132850956): muellerian-inhibiting factor isoform X1 [K04665]
  bmpr1aa (132847504): bone morphogenetic protein receptor, type IAa [K04673; EC 2.7.11.30]
  bmpr1ab (132863256): bone morphogenetic protein receptor, type IAb [K04673; EC 2.7.11.30]
  acvr1l (132848296): activin receptor type-1 isoform X1 [K04675; EC 2.7.11.30]
  132850384: activin receptor type-1-like isoform X1 [K04675; EC 2.7.11.30]
  smad1 (132847643): mothers against decapentaplegic homolog 1 isoform X1 [K04676]
  stat3 (132861476): signal transducer and activator of transcription 3 [K04692]
  mchr2b (132857503): melanin concentrating hormone receptor 2b [K05054]
  lepr (132844314): leptin receptor [K05062]
  epor (132860614): erythropoietin receptor [K05079]
  132839369: growth hormone receptor-like isoform X1 [K05080]
  ghra (132853311): growth hormone receptor a [K05080]
  prlra (132860044): prolactin receptor a [K05081]
  mpl (132844281): thrombopoietin receptor [K05082]
  igf1ra (132851207): insulin-like growth factor 1a receptor [K05087; EC 2.7.10.1]
  igf1rb (132855624): insulin-like growth factor 1b receptor [K05087; EC 2.7.10.1]
  ccka (132845302): cholecystokinin a [K05226]
  cckb (132861118): cholecystokinin [K05226]
  pomcb (132842277): proopiomelanocortin b isoform X1 [K05228]
  pomca (132852093): proopiomelanocortin a [K05228]
  pmch (132859332): pro-MCH [K05229]
  sst5 (132847974): somatostatin-1 [K05237]
  sst1.2 (132858082): somatostatin 1.2 isoform X1 [K05237]
  sst1.1 (132858083): somatostatin 1, tandem duplicate 1 [K05237]
  132840891: LOW QUALITY PROTEIN: vasotocin-neurophysin VT 1-like [K05242]
  avp (132853744): vasopressin-neurophysin 2-copeptin [K05242]
  oxt (132841071): oxytocin-neurophysin 1 [K05243]
  132853552: isotocin-neurophysin IT 1-like [K05243]
  hcrt (132861171): orexin [K05246]
  tshba (132844543): thyroid stimulating hormone subunit beta a isoform X1 [K05251]
  132853750: progonadoliberin-1-like [K05252]
  gnrh2 (132859836): progonadoliberin-2 [K05252]
  trh (132853592): pro-thyrotropin-releasing hormone [K05253]
  ghrl (132843910): ghrelin/obestatin prepropeptide [K05254]
  132844219: ghrelin-like [K05254]
  crha (132837416): corticoliberin [K05256]
  crhb (132840259): corticotropin releasing hormone b [K05256]
  132843953: urocortin-3-like [K05257]
  ucn3l (132859311): urocortin 3, like [K05257]
  gcga (132838592): glucagon a [K05259]
  gcgb (132850688): glucagon b [K05259]
  ghrh (132838158): somatoliberin [K05260]
  pth1b (132855182): parathyroid hormone 1b [K05261]
  pth1a (132855489): parathyroid hormone 1a [K05261]
  vipb (132842703): vasoactive intestinal peptide b [K05264]
  vip (132846647): VIP peptides [K05264]
  prlh2 (132839930): prolactin releasing hormone 2 [K05269]
  lepa (132851684): leptin a [K05424]
  epoa (132848774): erythropoietin isoform X1 [K05437]
  gh1 (132842137): somatotropin [K05438]
  smtlb (132863259): somatolactin beta [K05438]
  prl2 (132859289): prolactin 2 [K05439]
  igf1 (132859079): insulin-like growth factor I isoform X1 [K05459]
  thrab (132862455): thyroid hormone receptor alpha isoform X1 [K05547]
  132837738: proto-oncogene tyrosine-protein kinase Src isoform X1 [K05704; EC 2.7.10.2]
  src (132862044): proto-oncogene tyrosine-protein kinase Src [K05704; EC 2.7.10.2]
  132852197: D(1) dopamine receptor [K05840]
  drd5a (132861155): D(1) dopamine receptor [K05840]
  132843282: 1-phosphatidylinositol 4,5-bisphosphate phosphodiesterase beta-4-like isoform X1 [K05858; EC 3.1.4.11]
  plcb1l (132843283): 1-phosphatidylinositol 4,5-bisphosphate phosphodiesterase beta-1 isoform X1 [K05858; EC 3.1.4.11]
  plcb3 (132848715): 1-phosphatidylinositol 4,5-bisphosphate phosphodiesterase beta-3 isoform X1 [K05858; EC 3.1.4.11]
  plcb2 (132852067): 1-phosphatidylinositol 4,5-bisphosphate phosphodiesterase beta-2 [K05858; EC 3.1.4.11]
  132852337: 1-phosphatidylinositol 4,5-bisphosphate phosphodiesterase beta-1 [K05858; EC 3.1.4.11]
  plcb4a (132852545): 1-phosphatidylinositol 4,5-bisphosphate phosphodiesterase beta-4 isoform X1 [K05858; EC 3.1.4.11]
  itgav (132850507): integrin alpha-V [K06487]
  itgb3a (132861684): integrin beta-3a [K06493]
  itgb3b (132862591): integrin beta-3b [K06493]
  thpo (132843868): thrombopoietin [K06854]
  irs2a (132839124): insulin receptor substrate 2 [K07187]
  irs4b (132848733): insulin receptor substrate 2 [K07187]
  irs2b (132850096): insulin receptor substrate 2 [K07187]
  irs4a (132859736): insulin receptor substrate 2 [K07187]
  132853430: adiponectin receptor [K07297]
  adipor2 (132858633): adiponectin receptor [K07297]
  stk11 (132844972): serine/threonine-protein kinase STK11 [K07298; EC 2.7.11.1]
  prkg1b (132841596): cGMP-dependent protein kinase 1 isoform X1 [K07376; EC 2.7.11.12]
  prkg1a (132847291): cGMP-dependent protein kinase 1a isoform X1 [K07376; EC 2.7.11.12]
  gnb3b (132842255): guanine nucleotide-binding protein G(I)/G(S)/G(T) subunit beta-3b [K07825]
  gnb3a (132845357): guanine nucleotide-binding protein G(I)/G(S)/G(T) subunit beta-3a [K07825]
  gng2 (132847169): guanine nucleotide-binding protein G(I)/G(S)/G(O) subunit gamma-2 [K07826]
  rapgef3 (132862155): Rap guanine nucleotide exchange factor 3 [K08014]
  132858760: islet amyloid polypeptide [K08039]
  adcy1a (132842435): adenylate cyclase type 1 [K08041; EC 4.6.1.1]
  adcy1b (132849005): adenylate cyclase type 1b [K08041; EC 4.6.1.1]
  adcy2b (132842768): adenylate cyclase type 2b [K08042; EC 4.6.1.1]
  adcy2a (132846468): adenylate cyclase type 2 [K08042; EC 4.6.1.1]
  adcy3a (132845703): adenylate cyclase type 3 isoform X1 [K08043; EC 4.6.1.1]
  132854706: adenylate cyclase type 3-like [K08043; EC 4.6.1.1]
  adcy5 (132850110): adenylate cyclase type 5 isoform X1 [K08045; EC 4.6.1.1]
  adcy6b (132861842): adenylate cyclase type 6 [K08046; EC 4.6.1.1]
  adcy7 (132838932): adenylate cyclase type 7 isoform X1 [K08047; EC 4.6.1.1]
  si:dkey-206f10.1 (132843077): adenylate cyclase type 8 [K08048; EC 4.6.1.1]
  adcy8 (132864121): adenylate cyclase type 8 isoform X1 [K08048; EC 4.6.1.1]
  adcy9a (132838603): adenylate cyclase type 9 [K08049; EC 4.6.1.1]
  slc16a10 (132854387): MFS transporter, MCT family, solute carrier family 16 (monocarboxylic acid transporters), member 10 [K08187]
  slc16a2 (132860994): MFS transporter, MCT family, solute carrier family 16 (monocarboxylic acid transporters), member 2 [K08231]
  132842823: thyroid hormone receptor beta isoform X1 [K08362]
  132845412: receptor activity-modifying protein 3-like [K08447]
  ramp2 (132861569): receptor activity modifying protein 2 [K08448]
  132840438: receptor activity modifying protein 3 [K08449]
  lhb (132847031): lutropin subunit beta [K08521]
  cga (132852328): glycoprotein hormones alpha chain isoform X1 [K08522]
  esr1 (132843059): estrogen receptor alpha [K08550]
  esr2a (132843309): estrogen receptor beta [K08551]
  esr2b (132846894): estrogen receptor beta [K08551]
  appl1 (132838055): DCC-interacting protein 13 alpha [K08733]
  slco1c1 (132858853): solute carrier organic anion transporter family, member 1C [K08747]
  132859008: solute carrier organic anion transporter family, member 1C [K08747]
  agt (132847533): angiotensinogen [K09821]
  stat5b (132840904): signal transducer and activator of transcription 5B [K11224]
  gucy2cb (132838954): guanylyl cyclase C isoform X1 [K12320; EC 4.6.1.2]
  gucy2ca (132842653): guanylyl cyclase C [K12320; EC 4.6.1.2]
  npr1a (132842734): atrial natriuretic peptide receptor 1 [K12323; EC 4.6.1.2]
  npr1b (132845949): atrial natriuretic peptide receptor 1 [K12323; EC 4.6.1.2]
  npr2 (132840698): atrial natriuretic peptide receptor 2 isoform X1 [K12324; EC 4.6.1.2]
  132841639: atrial natriuretic peptide receptor 2-like [K12324; EC 4.6.1.2]
  132862203: atrial natriuretic peptide receptor 2 [K12324; EC 4.6.1.2]
  npr3 (132855023): atrial natriuretic peptide clearance receptor [K12325]
  calca (132842806): calcitonin/calcitonin-related polypeptide, alpha [K12332]
  132856268: calcitonin-like isoform X1 [K12332]
  nppc (132842290): C-type natriuretic peptide [K12336]
  nppal (132853995): natriuretic peptide A-like [K12336]
  nppcl2 (132861837): C-type natriuretic peptide 2 [K12336]
  nos1 (132855098): nitric oxide synthase, brain [K13240; EC 1.14.13.39]
  bmpr1bb (132863045): bone morphogenetic protein receptor, type IBb isoform X1 [K13578; EC 2.7.11.30]
  igf2a (132838752): LOW QUALITY PROTEIN: insulin-like growth factor 2a [K13769]
  igf2b (132856716): insulin-like growth factor 2b [K13769]
  si:ch211-254p10.2 (132845990): solute carrier family 40 (iron-regulated transporter), member 1 [K14685]
  slc40a1 (132850469): solute carrier family 40 (iron-regulated transporter), member 1 [K14685]
  hephl1a (132840086): hephaestin-like protein 1a [K14735; EC 1.16.3.1]
  132840154: ferroxidase HEPHL1-like isoform X1 [K14735; EC 1.16.3.1]
  132863374: ferroxidase HEPHL1-like [K14735; EC 1.16.3.1]
  pdyn (132862223): proenkephalin-B [K15840]
  irs1 (132857878): insulin receptor substrate 1 [K16172]
  smad5 (132855671): mothers against decapentaplegic homolog 5 [K16790]
  smad9 (132863095): mothers against decapentaplegic homolog 9 [K16791]
  dio2 (132852950): type II iodothyronine deiodinase [K17904; EC 1.21.99.4]
  penkb (132847933): proenkephalin b [K18832]
  penka (132859235): proenkephalin a [K18832]
  132846676: cGMP-dependent protein kinase 2 [K19477; EC 2.7.11.12]
  prkg2 (132854519): cGMP-dependent protein kinase 2 [K19477; EC 2.7.11.12]
  prkg3 (132854543): cGMP-dependent protein kinase 2 [K19477; EC 2.7.11.12]
  pth4 (132837840): parathyroid hormone 4 [K22608]
  pthlha (132857039): parathyroid hormone-like hormone a [K22608]
  pthlhb (132857123): parathyroid hormone-like hormone b [K22608]
  hamp (132840138): hepcidin-1 [K23106]
  ucn1 (132855156): urotensin 1 [K23142]
  132837993: guanylate cyclase activator 2 [K25556]
  si:ch211-220m17.5 (132837994): guanylate cyclase activator 2 [K25556]
  132861931: guanylate cyclase activator 2 [K25556]
  pnocb (132843490): prepronociceptin b [K25696]
  pnoca (132852971): prepronociceptin [K25696]
